Chorismate biosynthesis in Chitinasiproducens palmae

Class: Metabolic intermediate biosynthesis. Proteins placed by automatic annotation (unreviewed entries).

Sub-pathway: chorismate from D-erythrose 4-phosphate and phosphoenolpyruvate
Step 1 of 7: 3-deoxy-7-phosphoheptulonate synthase (EC 2.5.1.54). Genes: SAMN05216551_108111 (A0A1H2PRG3)
  D-erythrose 4-phosphate + phosphoenolpyruvate + H2O = 7-phospho-2-dehydro-3-deoxy-D-arabino-heptonate + phosphate [RHEA:14717]
Step 2 of 7: 3-dehydroquinate synthase (EC 4.2.3.4). Genes: aroB (SAMN05216551_11668, A0A1H2PXG8)
  7-phospho-2-dehydro-3-deoxy-D-arabino-heptonate = 3-dehydroquinate + phosphate [RHEA:21968]
Step 3 of 7: 3-dehydroquinate dehydratase (EC 4.2.1.10). Genes: aroQ (SAMN05216551_10854, A0A1H2PR94), aroQ (SAMN05216551_108174, A0A1H2PRL5)
  3-dehydroquinate = 3-dehydroshikimate + H2O [RHEA:21096]
Step 4 of 7: shikimate dehydrogenase (NADP(+)) (EC 1.1.1.25). Genes: aroE (SAMN05216551_108168, A0A1H2PRI5)
  shikimate + NADP(+) = 3-dehydroshikimate + NADPH + H(+) [RHEA:17737]
Step 5 of 7: shikimate kinase (EC 2.7.1.71). Genes: aroK (SAMN05216551_10992, A0A1H2PSY6), aroK (SAMN05216551_11669, A0A1H2PVJ3)
  shikimate + ATP = 3-phosphoshikimate + ADP + H(+) [RHEA:13121]
Step 6 of 7: 3-phosphoshikimate 1-carboxyvinyltransferase (EC 2.5.1.19). Genes: aroA (SAMN05216551_11517, A0A1H2PV12)
  3-phosphoshikimate + phosphoenolpyruvate = 5-O-(1-carboxyvinyl)-3-phosphoshikimate + phosphate [RHEA:21256]
Step 7 of 7: chorismate synthase (EC 4.2.3.5). Genes: aroC (SAMN05216551_114154, A0A1H2PUY1)
  5-O-(1-carboxyvinyl)-3-phosphoshikimate = chorismate + phosphate [RHEA:21020]
